Organism: Kosakonia oryzendophytica. Proteins placed by automatic annotation (unreviewed entries).

Sub-pathway: dimethylallyl diphosphate from (2E)-4-hydroxy-3-methylbutenyl diphosphate
Step 1 of 1: 4-hydroxy-3-methylbut-2-enyl diphosphate reductase (EC 1.17.7.4). Genes: ispH (GA0061071_102440, A0A1C4A5D6)
  dimethylallyl diphosphate + 2 oxidized [2Fe-2S]-[ferredoxin] + H2O = (2E)-4-hydroxy-3-methylbut-2-enyl diphosphate + 2 reduced [2Fe-2S]-[ferredoxin] + 2 H(+) [RHEA:24825]
  isopentenyl diphosphate + 2 oxidized [2Fe-2S]-[ferredoxin] + H2O = (2E)-4-hydroxy-3-methylbut-2-enyl diphosphate + 2 reduced [2Fe-2S]-[ferredoxin] + 2 H(+) [RHEA:24488]

Sub-pathway: dimethylallyl diphosphate from isopentenyl diphosphate
Step 1 of 1: isopentenyl-diphosphate Delta-isomerase (EC 5.3.3.2). Genes: idi (GA0061071_108209, A0A1C4CSE0)
  isopentenyl diphosphate = dimethylallyl diphosphate [RHEA:23284]

Pathway: dimethylallyl diphosphate biosynthesis (isoprenoid biosynthesis) in Kosakonia oryzendophytica.
